Ectoine biosynthesis in Microbacterium pseudoresistens

Class: Amine and polyamine biosynthesis. Proteins placed by automatic annotation (unreviewed entries).

Sub-pathway: L-ectoine from L-aspartate 4-semialdehyde
Step 1 of 3: diaminobutyrate--2-oxoglutarate transaminase (EC 2.6.1.76). Genes: BKA02_001091 (A0A7Y9JMH5)
  L-2,4-diaminobutanoate + 2-oxoglutarate = L-aspartate 4-semialdehyde + L-glutamate [RHEA:11160]
Step 2 of 3: diaminobutyrate acetyltransferase (EC 2.3.1.178). Genes: ectA (BKA02_001090, A0A7Y9EVV5)
  L-2,4-diaminobutanoate + acetyl-CoA = (2S)-4-acetamido-2-aminobutanoate + CoA + H(+) [RHEA:16901]
Step 3 of 3: ectoine synthase (EC 4.2.1.108). Genes: ectC (BKA02_001092, A0A7Y9JLS8)
  (2S)-4-acetamido-2-aminobutanoate = L-ectoine + H2O [RHEA:17281]
